One subsystem of EMBL GEMs Corynebacterium vitaeruminis DSM 20294, a genome-scale metabolic model of Corynebacterium vitaeruminis DSM 20294: 5 reactions and 6 genes.
The model file names no subsystems; reactions are grouped by the subsystem or pathway that their identifiers have in BiGG, VMH, KEGG or MetaCyc, so a group may be only a fragment of its pathway.

1. Hydroxyacylglutathione hydrolase, EC 3.1.2.6
   H2O + (R)-S-Lactoylglutathione → Reduced glutathione + H+ + D-Lactate  (cytosol)
   Genes: WP_025252944.1

2. Lacaldehyde reductase (R-propane-1,2-diol forming), EC 1.1.1.77
   H+ + D-Lactaldehyde + NADH ⇌ (R)-Propane-1,2-diol + NAD+  (cytosol)

3. Methylglyoxal synthase, EC 4.2.3.3
   Dihydroxyacetone phosphate → Methylglyoxal + Phosphate  (cytosol)
   Genes: WP_025253536.1 (can also be spontaneous)

4. Aldose reductase (methylglyoxal), EC 1.1.1.-
   H+ + Methylglyoxal + NADPH → Acetol + NADP+  (cytosol)
   Genes: WP_025252272.1 or WP_025252628.1 or WP_025252838.1

5. L-Lactaldehyde:NADP+ 1-oxidoreductase, EC 1.2.1.49
   H+ + Methylglyoxal + NADPH → L-Lactaldehyde + NADP+  (cytosol)
   Genes: WP_034652273.1

Subsystem: Methylglyoxal Metabolism